DTTP biosynthesis in Trichinella murrelli

Class: Pyrimidine metabolism. Proteins placed by automatic annotation (unreviewed entries).

Member: thymidylate synthase (EC 2.1.1.45). Genes: pfd-6 (T05_2408, A0A0V0TVH1)
  dUMP + (6R)-5,10-methylene-5,6,7,8-tetrahydrofolate = 7,8-dihydrofolate + dTMP [RHEA:12104]
